A6I4J0
Organism: Rattus norvegicus (translated from human by orthology)
Evidence: text mining, prediction, high-throughput screens or automatic expansion of pathway diagrams; not curated as such by hand
Identifier: A6I4J0

Text-mined or predicted regulation:
- Transcription factors without a cited paper, each regulates transcription of A6I4J0: A0A8I5ZMQ8, E2f4, Ets1, Gata3, Mitf [PAZAR, DoRothEA confidence D]; Egr1 [ENCODE-proximal, PAZAR, DoRothEA confidence D]; Myc [RegNetwork, TRED, DoRothEA confidence D]